UMP biosynthesis via salvage pathway in Jiangella ureilytica

Class: Pyrimidine metabolism. Proteins placed by automatic annotation (unreviewed entries).

Sub-pathway: UMP from uracil
Step 1 of 1: uracil phosphoribosyltransferase (EC 2.4.2.9). Genes: upp (E1212_22285, A0A4R4RFQ2)
  UMP + diphosphate = 5-phospho-alpha-D-ribose 1-diphosphate + uracil [RHEA:13017]
